# Bacterial secretion system - Desulfoscipio sp. L
KEGG pathway desl03070
Organism: Desulfoscipio sp. L (Prokaryotes > Bacteria > Clostridia > Desulfoscipio)
The steps and any description are KEGG's general ones. This genome's genes are matched to them by orthology.
Only part of this genome's gene assignments is listed here.
Class: Environmental Information Processing > Membrane transport

Gram-negative bacteria secrete a wide range of proteins whose functions include biogenesis of organelles, such as pilli and flagella, nutrient acquisition, virulence, and efflux of drugs and other toxins. Six distinct secretion systems have been shown to mediate protein export through the inner and outer membranes of Gram-negative bacteria. These pathways are highly conserved throughout the Gram-negative bacterial species. In Gram-positive bacteria, secreted proteins are commonly translocated across the single membrane by the Sec pathway or the two-arginine (Tat) pathway.

## Genes
  secG (ABDB91_03150): preprotein translocase subunit SecG [K03075]
